# Desulfoluna limicola ASN36

Carbohydrate-active enzymes of this genome, by CAZy family (locus or protein name [GenBank protein]).
Taxonomy ID: 2810562
Lineage: cellular organisms; Bacteria; Pseudomonadati; Thermodesulfobacteriota; Desulfobacteria; Desulfobacterales; Desulfolunaceae; Desulfoluna
Glycoside Hydrolases (GH) in 14 proteins; GlycosylTransferases (GT) in 55 proteins; Carbohydrate Esterases (CE) in 1 proteins; Carbohydrate-Binding Modules (CBM) in 8 proteins

GH3 (1): DSLASN_06030 [BCS94971.1]
GH5 (1): DSLASN_13570 (fragment) [BCS95725.1]
GH13+GHnc (1): DSLASN_08160 [BCS95184.1]
GH23 (2): DSLASN_17940 [BCS96162.1]; DSLASN_37910 [BCS98159.1]
GH23+CBM50+CBM50+CBM50 (1): DSLASN_40890 [BCS98457.1]
GH102 (1): DSLASN_37340 [BCS98102.1]
GH103 (1): DSLASN_34080 [BCS97776.1]
GH171 (1): DSLASN_46930 [BCS99061.1]
GH178 (1): DSLASN_34520 [BCS97820.1]
GHnc (2): DSLASN_23330 (fragment) [BCS96701.1]; DSLASN_04570 [BCS94825.1]
GT1 (1): DSLASN_13070 [BCS95675.1]
GT2 (19): DSLASN_27310 [BCS97099.1]; DSLASN_34300 [BCS97798.1]; DSLASN_21060 (fragment) [BCS96474.1]; DSLASN_26240 [BCS96992.1]; DSLASN_21040 (WbiF) [BCS96472.1]; DSLASN_27220 [BCS97090.1]; DSLASN_02930 [BCS94661.1]; DSLASN_02910 [BCS94659.1]; DSLASN_13740 [BCS95742.1]; DSLASN_03270 [BCS94695.1]; DSLASN_12260 [BCS95594.1]; DSLASN_08230 [BCS95191.1]; DSLASN_08270 [BCS95195.1]; DSLASN_12210 [BCS95589.1]; DSLASN_47090 [BCS99077.1]; DSLASN_49550 [BCS99323.1]; DSLASN_49570 [BCS99325.1]; DSLASN_46610 [BCS99029.1]; DSLASN_40240 [BCS98392.1]
GT4 (16): DSLASN_27250 (fragment) [BCS97093.1]; DSLASN_16470 [BCS96015.1]; DSLASN_19570 [BCS96325.1]; DSLASN_21090 [BCS96477.1]; DSLASN_27280 [BCS97096.1]; DSLASN_27300 [BCS97098.1]; DSLASN_12250 (fragment) [BCS95593.1]; DSLASN_12220 [BCS95590.1]; DSLASN_02940 (fragment) [BCS94662.1]; DSLASN_02950 (fragment) [BCS94663.1]; DSLASN_08320 [BCS95200.1]; DSLASN_12300 [BCS95598.1]; DSLASN_05880 [BCS94956.1]; DSLASN_02970 (fragment) [BCS94665.1]; DSLASN_49580 [BCS99326.1]; DSLASN_45720 [BCS98940.1]
GT4+GT2 (1): DSLASN_08290 [BCS95197.1]
GT5 (1): DSLASN_08170 (GlgA) [BCS95185.1]
GT9 (2): DSLASN_49530 (RfaF) [BCS99321.1]; DSLASN_49510 [BCS99319.1]
GT19 (1): DSLASN_16670 (LpxB) [BCS96035.1]
GT26 (1): DSLASN_08220 [BCS95190.1]
GT28 (1): DSLASN_00940 (MurG) [BCS94462.1]
GT30 (1): DSLASN_49640 [BCS99332.1]
GT35 (1): DSLASN_08150 (GlgP) [BCS95183.1]
GT51 (5): DSLASN_19910 (Pbpc_1) [BCS96359.1]; DSLASN_31800 (Pbpc_2) [BCS97548.1]; DSLASN_34630 [BCS97831.1]; DSLASN_28150 [BCS97183.1]; DSLASN_13600 (MrcB) [BCS95728.1]
GT119 (2): DSLASN_41790 (RodA) [BCS98547.1]; DSLASN_00950 (FtsW) [BCS94463.1]
GT121 (1): DSLASN_49540 [BCS99322.1]
GTnc (1): DSLASN_31910 (fragment) [BCS97559.1]
CE11 (1): DSLASN_34880 (LpxC) [BCS97856.1]
CBM48 (1): DSLASN_30270 [BCS97395.1]
CBM48+GH13 (1): DSLASN_08190 [BCS95187.1]
CBM50 (2): DSLASN_27700 [BCS97138.1]; DSLASN_04780 [BCS94846.1]
CBM108 (3): DSLASN_27880 [BCS97156.1]; DSLASN_27760 [BCS97144.1]; DSLASN_27820 [BCS97150.1]